Glycerophospholipid metabolism in Fervidobacterium pennivorans DSM 9078
Subsystem of EMBL GEMs Fervidobacterium pennivorans DSM 9078, a genome-scale metabolic model of Fervidobacterium pennivorans DSM 9078. It holds 85 reactions and 11 genes.
The model file names no subsystems; reactions are grouped by the subsystem or pathway that their identifiers have in BiGG, VMH, KEGG or MetaCyc, so a group may be only a fragment of its pathway.

1. Acyl-(acyl carrier protein):phosphate acyltransferase (C12:0) (ACPPAT120)
   Dodecanoyl-ACP (n-C12:0ACP) + H+ + Phosphate => Acyl carrier protein + Dodecanoly-phosphate (n-C12:0)  (cytosol)
   Genes: WP_014451599.1

2. Acyl-phosphate:glycerol-3-phosphate acyltransferase (C12:0) (APG3PAT120)
   Dodecanoly-phosphate (n-C12:0) + Glycerol 3-phosphate => 1-dodecanoyl-sn-glycerol 3-phosphate + H+ + Phosphate  (cytosol)
   Genes: WP_014451609.1 or WP_014451835.1

3. 1-tetradecanoyl-sn-glycerol 3-phosphate O-acyltransferase (n-C12:0) (AGPAT120), EC 2.3.1.51
   1-dodecanoyl-sn-glycerol 3-phosphate + Dodecanoyl-ACP (n-C12:0ACP) => Acyl carrier protein + 1,2-didodecanoyl-sn-glycerol 3-phosphate  (cytosol)

4. CDP-diacylglycerol synthetase (n-C12:0) (DASYN120), EC 2.7.7.41
   CTP + H+ + 1,2-didodecanoyl-sn-glycerol 3-phosphate => CDP-1,2-didodecanoylglycerol + Diphosphate  (cytosol)
   Genes: WP_014451346.1

5. Phosphatidylserine syntase (n-C12:0) (PSSA120), EC 2.7.8.8
   CDP-1,2-didodecanoylglycerol + L-Serine => CMP + H+ + Phosphatidylserine (didodecanoyl, n-C12:0)  (cytosol)

6. Phosphatidylserine decarboxylase (n-C12:0) (PSD120), EC 4.1.1.65
   H+ + Phosphatidylserine (didodecanoyl, n-C12:0) => CO2 + Phosphatidylethanolamine (didodecanoyl, n-C12:0)  (cytosol)

7. Phosphatidate phosphatase (n-C12:0) (PAPA120)
   H2O + 1,2-didodecanoyl-sn-glycerol 3-phosphate => 1,2-Diacyl-sn-glycerol (didodecanoyl, n-C12:0) + Phosphate  (cytosol)

8. Diacylglycerol kinase (n-C12:0) (DAGK120)
   1,2-Diacyl-sn-glycerol (didodecanoyl, n-C12:0) + ATP => ADP + H+ + 1,2-didodecanoyl-sn-glycerol 3-phosphate  (cytosol)
   Genes: WP_014451676.1

9. Acyl-(acyl carrier protein):phosphate acyltransferase (C14:0) (ACPPAT140)
   H+ + Myristoyl-ACP (n-C14:0ACP) + Phosphate => Acyl carrier protein + Tetradecanoyl-phosphate (n-C14:0)  (cytosol)
   Genes: WP_014451599.1

10. Acyl-phosphate:glycerol-3-phosphate acyltransferase (C14:0) (APG3PAT140)
   Glycerol 3-phosphate + Tetradecanoyl-phosphate (n-C14:0) => 1-tetradecanoyl-sn-glycerol 3-phosphate + H+ + Phosphate  (cytosol)
   Genes: WP_014451609.1 or WP_014451835.1

11. 1-tetradecanoyl-sn-glycerol 3-phosphate O-acyltransferase (n-C14:0) (AGPAT140), EC 2.3.1.51
   1-tetradecanoyl-sn-glycerol 3-phosphate + Myristoyl-ACP (n-C14:0ACP) => Acyl carrier protein + 1,2-ditetradecanoyl-sn-glycerol 3-phosphate  (cytosol)

12. CDP-diacylglycerol synthetase (n-C14:0) (DASYN140), EC 2.7.7.41
   CTP + H+ + 1,2-ditetradecanoyl-sn-glycerol 3-phosphate => CDP-1,2-ditetradecanoylglycerol + Diphosphate  (cytosol)
   Genes: WP_014451346.1

13. Phosphatidylserine syntase (n-C14:0) (PSSA140)
   CDP-1,2-ditetradecanoylglycerol + L-Serine => CMP + H+ + Phosphatidylserine (ditetradecanoyl, n-C14:0)  (cytosol)

14. Phosphatidylserine decarboxylase (n-C14:0) (PSD140)
   H+ + Phosphatidylserine (ditetradecanoyl, n-C14:0) => CO2 + Phosphatidylethanolamine (ditetradecanoyl, n-C14:0)  (cytosol)

15. Phosphatidate phosphatase (n-C14:0) (PAPA140)
   H2O + 1,2-ditetradecanoyl-sn-glycerol 3-phosphate => 1,2-Diacyl-sn-glycerol (ditetradecanoyl, n-C14:0) + Phosphate  (cytosol)

16. Diacylglycerol kinase (n-C14:0) (DAGK140)
   1,2-Diacyl-sn-glycerol (ditetradecanoyl, n-C14:0) + ATP => ADP + H+ + 1,2-ditetradecanoyl-sn-glycerol 3-phosphate  (cytosol)
   Genes: WP_014451676.1

17. Acyl-(acyl carrier protein):phosphate acyltransferase (C14:1) (ACPPAT141)
   H+ + Phosphate + Cis-tetradec-7-enoyl-[acyl-carrier protein] (n-C14:1) => Acyl carrier protein + Tetradecanoyl-phosphate (n-C14:1)  (cytosol)
   Genes: WP_014451599.1

18. Acylphosphatase (C14:1) (APH141)
   H2O + Tetradecanoyl-phosphate (n-C14:1) => 2 H+ + Phosphate + Tetradecenoate (n-C14:1)  (cytosol)

19. 2-acyl-glycerophospho-ethanolamine acyltransferase (n-C14:1) (2AGPEAT141)
   2-Acyl-sn-glycero-3-phosphoethanolamine (n-C14:1) + ATP + Tetradecenoate (n-C14:1) => AMP + Phosphatidylethanolamine (ditetradec-7-enoyl, n-C14:1) + Diphosphate  (cytosol)

20. Acyl-(acyl carrier protein):phosphate acyltransferase (C16:0) (ACPPAT160)
   H+ + Palmitoyl-ACP (n-C16:0ACP) + Phosphate => Acyl carrier protein + Hexadecanoyl-phosphate (n-C16:0)  (cytosol)
   Genes: WP_014451599.1

21. Acyl-phosphate:glycerol-3-phosphate acyltransferase (C16:0) (APG3PAT160)
   Glycerol 3-phosphate + Hexadecanoyl-phosphate (n-C16:0) => 1-hexadecanoyl-sn-glycerol 3-phosphate + H+ + Phosphate  (cytosol)
   Genes: WP_014451609.1 or WP_014451835.1

22. 1-hexadecanoyl-sn-glycerol 3-phosphate O-acyltransferase (n-C16:0) (AGPAT160), EC 2.3.1.51
   1-hexadecanoyl-sn-glycerol 3-phosphate + Palmitoyl-ACP (n-C16:0ACP) => Acyl carrier protein + 1,2-dihexadecanoyl-sn-glycerol 3-phosphate  (cytosol)
   Genes: WP_014451831.1

23. CDP-diacylglycerol synthetase (n-C16:0) (DASYN160), EC 2.7.7.41
   CTP + H+ + 1,2-dihexadecanoyl-sn-glycerol 3-phosphate => CDP-1,2-dihexadecanoylglycerol + Diphosphate  (cytosol)
   Genes: WP_014451346.1 or WP_052312859.1

24. CDP-Diacylglycerol pyrophostatase (n-C16:0) (CDAPPA160), EC 3.6.1.26
   CDP-1,2-dihexadecanoylglycerol + H2O => CMP + 2 H+ + 1,2-dihexadecanoyl-sn-glycerol 3-phosphate  (cytosol)

25. Phosphatidylserine syntase (n-C16:0) (PSSA160), EC 2.7.8.8
   CDP-1,2-dihexadecanoylglycerol + L-Serine => CMP + H+ + Phosphatidylserine (dihexadecanoyl, n-C16:0)  (cytosol)

26. Phosphatidylserine decarboxylase (n-C16:0) (PSD160), EC 4.1.1.65
   H+ + Phosphatidylserine (dihexadecanoyl, n-C16:0) => CO2 + Phosphatidylethanolamine (dihexadecanoyl, n-C16:0)  (cytosol)

27. Acyl-(acyl carrier protein):phosphate acyltransferase (C16:1) (ACPPAT161)
   H+ + Cis-hexadec-9-enoyl-[acyl-carrier protein] (n-C16:1) + Phosphate => Acyl carrier protein + Hexadecanoyl-phosphate (n-C16:1)  (cytosol)
   Genes: WP_014451599.1

28. Acyl-phosphate:glycerol-3-phosphate acyltransferase (C16:1) (APG3PAT161)
   Glycerol 3-phosphate + Hexadecanoyl-phosphate (n-C16:1) => 1-hexadec-9-enoyl-sn-glycerol 3-phosphate + H+ + Phosphate  (cytosol)
   Genes: WP_014451609.1 or WP_014451835.1

29. 1-hexadec-7-enoyl-sn-glycerol 3-phosphate O-acyltransferase (n-C16:1) (AGPAT161), EC 2.3.1.51
   1-hexadec-9-enoyl-sn-glycerol 3-phosphate + Cis-hexadec-9-enoyl-[acyl-carrier protein] (n-C16:1) => Acyl carrier protein + 1,2-dihexadec-9-enoyl-sn-glycerol 3-phosphate  (cytosol)

30. CDP-diacylglycerol synthetase (n-C16:1) (DASYN161), EC 2.7.7.41
   CTP + H+ + 1,2-dihexadec-9-enoyl-sn-glycerol 3-phosphate => CDP-1,2-dihexadec-9-enoylglycerol + Diphosphate  (cytosol)
   Genes: WP_014451346.1

31. Phosphatidylglycerol synthase (n-C16:1) (PGSA161), EC 2.7.8.5
   CDP-1,2-dihexadec-9-enoylglycerol + Glycerol 3-phosphate => CMP + H+ + Phosphatidylglycerophosphate (dihexadec-9-enoyl, n-C16:1)  (cytosol)

32. Phosphatidylglycerol phosphate phosphatase (n-C16:1) (PGPP161), EC 3.1.3.27
   H2O + Phosphatidylglycerophosphate (dihexadec-9-enoyl, n-C16:1) => Phosphatidylglycerol (dihexadec-9-enoyl, n-C16:1) + Phosphate  (cytosol)

33. Phosphatidate phosphatase (n-C16:1) (PAPA161)
   H2O + 1,2-dihexadec-9-enoyl-sn-glycerol 3-phosphate => 1,2-Diacyl-sn-glycerol (dihexadec-9-enoyl, n-C16:1) + Phosphate  (cytosol)

34. Diacylglycerol kinase (n-C16:1) (DAGK161)
   1,2-Diacyl-sn-glycerol (dihexadec-9-enoyl, n-C16:1) + ATP => ADP + H+ + 1,2-dihexadec-9-enoyl-sn-glycerol 3-phosphate  (cytosol)
   Genes: WP_014451676.1

35. Acyl-(acyl carrier protein):phosphate acyltransferase (C18:0) (ACPPAT180)
   H+ + Octadecanoyl-ACP (n-C18:0ACP) + Phosphate => Acyl carrier protein + Octadecanoyl-phosphate (n-C18:0)  (cytosol)
   Genes: WP_014451599.1

36. Acyl-phosphate:glycerol-3-phosphate acyltransferase (C18:0) (APG3PAT180)
   Glycerol 3-phosphate + Octadecanoyl-phosphate (n-C18:0) => 1-octadecanoyl-sn-glycerol 3-phosphate + H+ + Phosphate  (cytosol)
   Genes: WP_014451609.1 or WP_014451835.1

37. 1-octadecanoyl-sn-glycerol 3-phosphate O-acyltransferase (n-C18:0) (AGPAT180), EC 2.3.1.51
   1-octadecanoyl-sn-glycerol 3-phosphate + Octadecanoyl-ACP (n-C18:0ACP) => Acyl carrier protein + 1,2-dioctadecanoyl-sn-glycerol 3-phosphate  (cytosol)

38. CDP-diacylglycerol synthetase (n-C18:0) (DASYN180), EC 2.7.7.41
   CTP + H+ + 1,2-dioctadecanoyl-sn-glycerol 3-phosphate => CDP-1,2-dioctadecanoylglycerol + Diphosphate  (cytosol)
   Genes: WP_014451346.1

39. Phosphatidylserine syntase (n-C18:0) (PSSA180), EC 2.7.8.8
   CDP-1,2-dioctadecanoylglycerol + L-Serine => CMP + H+ + Phosphatidylserine (dioctadecanoyl, n-C18:0)  (cytosol)

40. Phosphatidylserine decarboxylase (n-C18:0) (PSD180), EC 4.1.1.65
   H+ + Phosphatidylserine (dioctadecanoyl, n-C18:0) => CO2 + Phosphatidylethanolamine (dioctadecanoyl, n-C18:0)  (cytosol)

41. Acyl-(acyl carrier protein):phosphate acyltransferase (C18:1) (ACPPAT181)
   H+ + Cis-octadec-11-enoyl-[acyl-carrier protein] (n-C18:1) + Phosphate => Acyl carrier protein + Octadecanoyl-phosphate (n-C18:1)  (cytosol)
   Genes: WP_014451599.1

42. Acyl-phosphate:glycerol-3-phosphate acyltransferase (C18:1) (APG3PAT181)
   Glycerol 3-phosphate + Octadecanoyl-phosphate (n-C18:1) => 1-octadec-11-enoyl-sn-glycerol 3-phosphate + H+ + Phosphate  (cytosol)
   Genes: WP_014451609.1 or WP_014451835.1

43. 1-octadec-7-enoyl-sn-glycerol 3-phosphate O-acyltransferase (n-C18:1) (AGPAT181), EC 2.3.1.51
   1-octadec-11-enoyl-sn-glycerol 3-phosphate + Cis-octadec-11-enoyl-[acyl-carrier protein] (n-C18:1) => Acyl carrier protein + 1,2-dioctadec-11-enoyl-sn-glycerol 3-phosphate  (cytosol)

44. CDP-diacylglycerol synthetase (n-C18:1) (DASYN181), EC 2.7.7.41
   CTP + H+ + 1,2-dioctadec-11-enoyl-sn-glycerol 3-phosphate => CDP-1,2-dioctadec-11-enoylglycerol + Diphosphate  (cytosol)
   Genes: WP_014451346.1

45. Phosphatidylserine syntase (n-C18:1) (PSSA181), EC 2.7.8.8
   CDP-1,2-dioctadec-11-enoylglycerol + L-Serine => CMP + H+ + Phosphatidylserine (dioctadec-11-enoyl, n-C18:1)  (cytosol)

46. Phosphatidylserine decarboxylase (n-C18:1) (PSD181), EC 4.1.1.65
   H+ + Phosphatidylserine (dioctadec-11-enoyl, n-C18:1) => CO2 + Phosphatidylethanolamine (dioctadec-11-enoyl, n-C18:1)  (cytosol)

47. Phosphatidate phosphatase (n-C18:1) (PAPA181)
   H2O + 1,2-dioctadec-11-enoyl-sn-glycerol 3-phosphate => 1,2-Diacyl-sn-glycerol (dioctadec-11-enoyl, n-C18:1) + Phosphate  (cytosol)

48. Diacylglycerol kinase (n-C18:1) (DAGK181)
   1,2-Diacyl-sn-glycerol (dioctadec-11-enoyl, n-C18:1) + ATP => ADP + H+ + 1,2-dioctadec-11-enoyl-sn-glycerol 3-phosphate  (cytosol)
   Genes: WP_014451676.1

49. Diacylglycerol kinase (n-C18:0) (DAGK180)
   1,2-Diacyl-sn-glycerol (dioctadecanoyl, n-C18:0) + ATP => ADP + H+ + 1,2-dioctadecanoyl-sn-glycerol 3-phosphate  (cytosol)
   Genes: WP_014451676.1

50. Lysophospholipase L2 (2-acylglycerophosphotidate, n-C12:0) (LPLIPAL2A120), EC 3.1.1.5
   2-dodecanoyl-sn-glycerol 3-phosphate + H2O => Dodecanoate (n-C12:0) + Glycerol 3-phosphate + 2 H+  (cytosol)

51. Glycerol-3-phosphate acyltransferase (C12:0) (G3PAT120), EC 2.3.1.15
   Dodecanoyl-ACP (n-C12:0ACP) + Glycerol 3-phosphate => 1-dodecanoyl-sn-glycerol 3-phosphate + Acyl carrier protein  (cytosol)
   Genes: WP_014451599.1

52. Glycerol-3-phosphate acyltransferase (C14:0) (G3PAT140), EC 2.3.1.15
   Glycerol 3-phosphate + Myristoyl-ACP (n-C14:0ACP) => 1-tetradecanoyl-sn-glycerol 3-phosphate + Acyl carrier protein  (cytosol)
   Genes: WP_014451599.1

53. Glycerol-3-phosphate acyltransferase (C16:0) (G3PAT160), EC 2.3.1.15
   Glycerol 3-phosphate + Palmitoyl-ACP (n-C16:0ACP) => 1-hexadecanoyl-sn-glycerol 3-phosphate + Acyl carrier protein  (cytosol)
   Genes: WP_014451599.1 or WP_014451609.1

54. Glycerol-3-phosphate acyltransferase (C16:1) (G3PAT161), EC 2.3.1.15
   Glycerol 3-phosphate + Cis-hexadec-9-enoyl-[acyl-carrier protein] (n-C16:1) => 1-hexadec-9-enoyl-sn-glycerol 3-phosphate + Acyl carrier protein  (cytosol)
   Genes: WP_014451599.1 or WP_014451609.1

55. Glycerol-3-phosphate acyltransferase (C18:0) (G3PAT180), EC 2.3.1.15
   Glycerol 3-phosphate + Octadecanoyl-ACP (n-C18:0ACP) => 1-octadecanoyl-sn-glycerol 3-phosphate + Acyl carrier protein  (cytosol)
   Genes: WP_014451599.1 or WP_014451609.1

56. Glycerol-3-phosphate acyltransferase (C18:1) (G3PAT181), EC 2.3.1.15
   Glycerol 3-phosphate + Cis-octadec-11-enoyl-[acyl-carrier protein] (n-C18:1) => 1-octadec-11-enoyl-sn-glycerol 3-phosphate + Acyl carrier protein  (cytosol)
   Genes: WP_014451599.1 or WP_014451609.1

57. Glycerol-3-phosphate dehydrogenase (NAD) (G3PD1), EC 1.1.1.94
   Glycerol 3-phosphate + NAD+ <=> Dihydroxyacetone phosphate + H+ + NADH  (cytosol)
   Genes: WP_014451523.1 or WP_014451801.1

58. Lysophospholipase L2 (2-acylglycerophosphotidate, n-C14:0) (LPLIPAL2A140), EC 3.1.1.5
   2-tetradecanoyl-sn-glycerol 3-phosphate + H2O => Glycerol 3-phosphate + 2 H+ + Tetradecanoate (n-C14:0)  (cytosol)

59. Lysophospholipase L2 (2-acylglycerophosphotidate, n-C16:0) (LPLIPAL2A160), EC 3.1.1.5
   2-hexadecanoyl-sn-glycerol 3-phosphate + H2O => Glycerol 3-phosphate + 2 H+ + Hexadecanoate (n-C16:0)  (cytosol)

60. Lysophospholipase L2 (2-acylglycerophosphotidate, n-C16:1) (LPLIPAL2A161)
   2-hexadec-9-enoyl-sn-glycerol 3-phosphate + H2O => Glycerol 3-phosphate + 2 H+ + Hexadecenoate (n-C16:1)  (cytosol)

61. Lysophospholipase L2 (2-acylglycerophosphotidate, n-C18:1) (LPLIPAL2A181)
   2-octadec-11-enoyl-sn-glycerol 3-phosphate + H2O => Glycerol 3-phosphate + 2 H+ + Octadecenoate (n-C18:1)  (cytosol)

62. Lysophospholipase L2 (2-acylglycerophosphoethanolamine, n-C12:0) (LPLIPAL2E120)
   2-Acyl-sn-glycero-3-phosphoethanolamine (n-C12:0) + H2O => Dodecanoate (n-C12:0) + Sn-Glycero-3-phosphoethanolamine + H+  (cytosol)

63. Glycerophosphodiester phosphodiesterase (Glycerophosphoethanolamine) (GPDDA2), EC 3.1.4.46
   Sn-Glycero-3-phosphoethanolamine + H2O => Ethanolamine + Glycerol 3-phosphate + H+  (cytosol)
   Genes: WP_014451448.1

64. Lysophospholipase L2 (2-acylglycerophosphoethanolamine, n-C14:0) (LPLIPAL2E140)
   2-Acyl-sn-glycero-3-phosphoethanolamine (n-C14:0) + H2O => Sn-Glycero-3-phosphoethanolamine + H+ + Tetradecanoate (n-C14:0)  (cytosol)

65. Lysophospholipase L2 (2-acylglycerophosphoethanolamine, n-C16:0) (LPLIPAL2E160), EC 3.1.1.5
   2-Acyl-sn-glycero-3-phosphoethanolamine (n-C16:0) + H2O => Sn-Glycero-3-phosphoethanolamine + H+ + Hexadecanoate (n-C16:0)  (cytosol)
   Genes: WP_014450688.1

66. Lysophospholipase L2 (2-acylglycerophosphoethanolamine, n-C18:0) (LPLIPAL2E180), EC 3.1.1.5
   2-Acyl-sn-glycero-3-phosphoethanolamine (n-C18:0) + H2O => Sn-Glycero-3-phosphoethanolamine + H+ + Octadecanoate (n-C18:0)  (cytosol)
   Genes: WP_014450688.1

67. Lysophospholipase L2 (2-acylglycerophosphoethanolamine, n-C18:1) (LPLIPAL2E181)
   2-Acyl-sn-glycero-3-phosphoethanolamine (n-C18:1) + H2O => Sn-Glycero-3-phosphoethanolamine + H+ + Octadecenoate (n-C18:1)  (cytosol)

68. Lysophospholipase L2 (2-acylglycerophosphoglycerol, n-C16:1) (LPLIPAL2G161)
   2-Acyl-sn-glycero-3-phosphoglycerol (n-C16:1) + H2O => Glycerophosphoglycerol + H+ + Hexadecenoate (n-C16:1)  (cytosol)

69. Glycerophosphodiester phosphodiesterase (Glycerophosphoglycerol) (GPDDA4), EC 3.1.4.46
   Glycerophosphoglycerol + H2O => Glycerol + Glycerol 3-phosphate + H+  (cytosol)

70. Phosphatidate phosphatase (periplasmic, n-C18:0) (PAPA180pp)
   H2O + 1,2-dioctadecanoyl-sn-glycerol 3-phosphate => 1,2-Diacyl-sn-glycerol (dioctadecanoyl, n-C18:0) + Phosphate  (periplasm)

71. Phosphatidylglycerol phosphate phosphatase (periplasm, n-C16:1) (PGPP161pp), EC 3.1.3.27
   H2O + Phosphatidylglycerophosphate (dihexadec-9-enoyl, n-C16:1) => Phosphatidylglycerol (dihexadec-9-enoyl, n-C16:1) + Phosphate  (periplasm)

72. Cardiolipin synthase (periplasmic, n-C16:1) (CLPNS161pp)
   2 Phosphatidylglycerol (dihexadec-9-enoyl, n-C16:1) <=> Cardiolipin (tetrahexadec-9-enoyl, n-C16:1) + Glycerol  (periplasm)

73. Cardiolipin hydrolase (periplasm, n-C16:1) (CLPNH161pp)
   Cardiolipin (tetrahexadec-9-enoyl, n-C16:1) + H2O => H+ + 1,2-dihexadec-9-enoyl-sn-glycerol 3-phosphate + Phosphatidylglycerol (dihexadec-9-enoyl, n-C16:1)  (periplasm)

74. Phospholipase A1 (phosphatidate, n-C16:1) (periplasm) (PLIPA1A161pp)
   H2O + 1,2-dihexadec-9-enoyl-sn-glycerol 3-phosphate => 2-hexadec-9-enoyl-sn-glycerol 3-phosphate + Hexadecenoate (n-C16:1)  (periplasm)

75. Phospholipase A1 (phosphatidylglycerol, n-C16:1) (periplasm) (PLIPA1G161pp)
   H2O + Phosphatidylglycerol (dihexadec-9-enoyl, n-C16:1) => 2-Acyl-sn-glycero-3-phosphoglycerol (n-C16:1) + H+ + Hexadecenoate (n-C16:1)  (periplasm)

76. Phospholipase A1 (phosphatidate, n-C12:0) (periplasm) (PLIPA1A120pp), EC 3.1.1.32
   H2O + 1,2-didodecanoyl-sn-glycerol 3-phosphate => 2-dodecanoyl-sn-glycerol 3-phosphate + Dodecanoate (n-C12:0)  (periplasm)

77. Phospholipase A1 (phosphatidate, n-C14:0) (periplasm) (PLIPA1A140pp), EC 3.1.1.32
   H2O + 1,2-ditetradecanoyl-sn-glycerol 3-phosphate => 2-tetradecanoyl-sn-glycerol 3-phosphate + Tetradecanoate (n-C14:0)  (periplasm)

78. Phospholipase A1 (phosphatidate, n-C16:0) (periplasm) (PLIPA1A160pp), EC 3.1.1.32
   H2O + 1,2-dihexadecanoyl-sn-glycerol 3-phosphate => 2-hexadecanoyl-sn-glycerol 3-phosphate + Hexadecanoate (n-C16:0)  (periplasm)

79. Phospholipase A1 (phosphatidate, n-C18:1) (periplasm) (PLIPA1A181pp)
   H2O + 1,2-dioctadec-11-enoyl-sn-glycerol 3-phosphate => 2-octadec-11-enoyl-sn-glycerol 3-phosphate + Octadecenoate (n-C18:1)  (periplasm)

80. Phospholipase A1 (phosphatidylethanolamine, n-C12:0) (periplasm) (PLIPA1E120pp)
   H2O + Phosphatidylethanolamine (didodecanoyl, n-C12:0) => 2-Acyl-sn-glycero-3-phosphoethanolamine (n-C12:0) + Dodecanoate (n-C12:0) + H+  (periplasm)

81. Phospholipase A1 (phosphatidylethanolamine, n-C14:0) (periplasm) (PLIPA1E140pp)
   H2O + Phosphatidylethanolamine (ditetradecanoyl, n-C14:0) => 2-Acyl-sn-glycero-3-phosphoethanolamine (n-C14:0) + H+ + Tetradecanoate (n-C14:0)  (periplasm)

82. Phospholipase A1 (phosphatidylethanolamine, n-C14:1) (periplasm) (PLIPA1E141pp)
   H2O + Phosphatidylethanolamine (ditetradec-7-enoyl, n-C14:1) => 2-Acyl-sn-glycero-3-phosphoethanolamine (n-C14:1) + H+ + Tetradecenoate (n-C14:1)  (periplasm)

83. Phospholipase A1 (phosphatidylethanolamine, n-C16:0) (periplasm) (PLIPA1E160pp), EC 3.1.1.32
   H2O + Phosphatidylethanolamine (dihexadecanoyl, n-C16:0) => 2-Acyl-sn-glycero-3-phosphoethanolamine (n-C16:0) + H+ + Hexadecanoate (n-C16:0)  (periplasm)

84. Phospholipase A1 (phosphatidylethanolamine, n-C18:0) (periplasm) (PLIPA1E180pp), EC 3.1.1.32
   H2O + Phosphatidylethanolamine (dioctadecanoyl, n-C18:0) => 2-Acyl-sn-glycero-3-phosphoethanolamine (n-C18:0) + H+ + Octadecanoate (n-C18:0)  (periplasm)

85. Phospholipase A1 (phosphatidylethanolamine, n-C18:1) (periplasm) (PLIPA1E181pp)
   H2O + Phosphatidylethanolamine (dioctadec-11-enoyl, n-C18:1) => 2-Acyl-sn-glycero-3-phosphoethanolamine (n-C18:1) + H+ + Octadecenoate (n-C18:1)  (periplasm)